Gluconeogenesis in Roseiflexus RS-1

Genome GCF_000016665.1 (Chloroflexota); 3 of 6 orthologous groups present.

- PpsA, Phosphoenolpyruvate synthase/pyruvate phosphate dikinase (COG0574; EC 2.7.9.1;EC 2.7.9.2): ROSERS_RS05475 (WP_011955826.1, 890 aa)
  pyruvate + phosphate + ATP = phosphoenolpyruvate + AMP + diphosphate + H(+); pyruvate + ATP + H2O = phosphoenolpyruvate + AMP + phosphate + 2 H(+)
- PckG, Phosphoenolpyruvate carboxykinase, GTP-dependent (COG1274; EC 4.1.1.32): ROSERS_RS12895 (WP_011957217.1, 619 aa)
  oxaloacetate + GTP = phosphoenolpyruvate + GDP + CO2
- SuhB, Archaeal fructose-1,6-bisphosphatase (COG0483; EC 3.1.3.11): ROSERS_RS05955 (WP_011955913.1, 257 aa), ROSERS_RS17060 (WP_041335639.1, 253 aa), ROSERS_RS19075 (WP_011958397.1, 258 aa)
  beta-D-fructose 1,6-bisphosphate + H2O = beta-D-fructose 6-phosphate + phosphate
Not found in this genome: PckA (COG1866), Fbp (COG0158), FbpC (COG3855)
